Organism: Rattus norvegicus
EC: 1.15.1.1
Copies in the complex: 4

Function
Destroys superoxide anion radicals which are normally produced within the cells and which are toxic to biological systems.

Reactions catalysed
2 Superoxide + 2 Hydrogen Ion => Oxygen + Hydrogen peroxide

Enzyme or complex: Superoxide dismutase [Mn], mitochondrial (Sod2, UniProt P07895)